Aromatic amino acid biosynthesis in Syntrophobacter fumaroxidans MPOB

Genome GCF_000014965.1 (Thermodesulfobacteriota); 18 of 23 orthologous groups present.

- AroGA, 3-deoxy-D-arabino-heptulosonate 7-phosphate (DAHP) synthase (COG2876; EC 2.5.1.54): SFUM_RS09185 (WP_011698634.1, 338 aa), SFUM_RS19250 (WP_011700519.1, 632 aa), SFUM_RS19475 (WP_011700559.1, 337 aa)
- AroB, 3-dehydroquinate synthetase (COG0337; EC 4.2.3.4): SFUM_RS12885 (WP_011699341.1, 363 aa)
- AroD, 3-dehydroquinate dehydratase (COG0710; EC 4.2.1.10): SFUM_RS14110 (WP_011699567.1, 234 aa)
- AroE, Shikimate 5-dehydrogenase (COG0169; EC 1.1.1.25): SFUM_RS14105 (WP_011699566.1, 286 aa)
- AroK, Shikimate kinase (COG0703; EC 2.7.1.71): SFUM_RS08485 (WP_041440181.1, 174 aa), SFUM_RS19980 (WP_011700653.1, 208 aa)
- AroA, 5-enolpyruvylshikimate-3-phosphate synthase (COG0128; EC 2.5.1.19): SFUM_RS14100 (WP_011699565.1, 423 aa)
- AroC, Chorismate synthase (COG0082; EC 4.2.3.5): SFUM_RS00225 (WP_011696917.1, 351 aa)
- PheA, Chorismate mutase (COG1605; EC 5.4.99.5): SFUM_RS14115 (WP_011699568.1, 381 aa)
- PheA2, Prephenate dehydratase (COG0077; EC 4.2.1.51): SFUM_RS14115 (WP_011699568.1, 381 aa), SFUM_RS19250 (WP_011700519.1, 632 aa)
- TyrA, Prephenate dehydrogenase (COG0287; EC 1.3.1.12): SFUM_RS19480 (WP_049766436.1, 302 aa)
- TrpE, Anthranilate/para-aminobenzoate synthases component I (COG0147): SFUM_RS09180 (WP_011698633.1, 530 aa), SFUM_RS19175 (WP_011700504.1, 488 aa)
- PabA, Anthranilate/para-aminobenzoate synthase component II (glutamine amidotransferase) (COG0512): SFUM_RS09175 (WP_041440213.1, 196 aa), SFUM_RS19180 (WP_011700505.1, 219 aa)
- TrpD, Anthranilate phosphoribosyltransferase glycosyltransferase domain (COG0547; EC 2.4.2.18): SFUM_RS04000 (WP_011697640.1, 356 aa), SFUM_RS09170 (WP_011698631.1, 337 aa)
- TrpF, Phosphoribosylanthranilate isomerase (COG0135; EC 5.3.1.24): SFUM_RS09160 (WP_011698629.1, 247 aa)
- TrpC, Indole-3-glycerol phosphate synthase (COG0134; EC 4.1.1.48): SFUM_RS09165 (WP_011698630.1, 265 aa)
- TrpA, Tryptophan synthase alpha chain (COG0159; EC 4.2.1.20): SFUM_RS09150 (WP_011698627.1, 264 aa)
- TrpB, Tryptophan synthase beta chain (COG0133; EC 4.2.1.20): SFUM_RS09155 (WP_011698628.1, 410 aa)
- TrpB2, Predicted alternative tryptophan synthase beta-subunit (paralog of TrpB) (COG1350; EC 4.2.1.20): SFUM_RS12435 (WP_011699253.1, 453 aa)
Not found in this genome: AroG1 (COG0722), AroG2 (COG3200), AroQ (COG0757), AroK2 (COG1685), AroH (COG4401)
